RNA > regulation of transcription > bromodomain proteins
Chlamydomonas reinhardtii, MapMan bin assignment (MapMan 3, JGI v5.5)

Identifier: 27.3.42
Parent bin: RNA > regulation of transcription

Genes assigned to this bin (5):
CHLRE_01g048900v5, CHLRE_04g225950v5, CHLRE_07g331050v5, CHLRE_10g455500v5, CHLRE_17g711100v5
